# Amino sugar and nucleotide sugar metabolism - Massilia endophytica
KEGG pathway meny00520
Organism: Massilia endophytica (Prokaryotes > Bacteria > Betaproteobacteria > Massilia)
Derived from the reference map by orthology, which does not show that the pathway is active here.
Class: Metabolism > Glycan biosynthesis and metabolism

UDP-MurNAc biosynthesis, Fru-6P => UDP-MurNAc (module M00995, complete in this genome):
1) D-Fructose 6-phosphate => D-Glucosamine 6-phosphate. L-Glutamine + D-Fructose 6-phosphate <=> L-Glutamate + D-Glucosamine 6-phosphate (R00768, EC 2.6.1.16). Catalysed by glutamine---fructose-6-phosphate transaminase (isomerizing): LSQ66_03200, glmS (LSQ66_21875).
2) D-Glucosamine 6-phosphate <=> alpha-D-Glucosamine 1-phosphate. alpha-D-Glucosamine 1-phosphate <=> D-Glucosamine 6-phosphate (R02060, EC 5.4.2.10). Catalysed by phosphoglucosamine mutase: glmM (LSQ66_06390).
3) alpha-D-Glucosamine 1-phosphate => N-Acetyl-alpha-D-glucosamine 1-phosphate. Acetyl-CoA + alpha-D-Glucosamine 1-phosphate <=> CoA + N-Acetyl-alpha-D-glucosamine 1-phosphate (R05332, EC 2.3.1.157). Catalysed by bifunctional UDP-N-acetylglucosamine pyrophosphorylase / glucosamine-1-phosphate N-acetyltransferase: glmU (LSQ66_21860).
4) N-Acetyl-alpha-D-glucosamine 1-phosphate => UDP-N-acetyl-alpha-D-glucosamine. UTP + N-Acetyl-alpha-D-glucosamine 1-phosphate <=> Diphosphate + UDP-N-acetyl-alpha-D-glucosamine (R00416, EC 2.7.7.23). Catalysed by bifunctional UDP-N-acetylglucosamine pyrophosphorylase / glucosamine-1-phosphate N-acetyltransferase: glmU.
5) UDP-N-acetyl-alpha-D-glucosamine => UDP-N-acetyl-3-(1-carboxyvinyl)-D-glucosamine. Phosphoenolpyruvate + UDP-N-acetyl-alpha-D-glucosamine <=> UDP-N-acetyl-3-(1-carboxyvinyl)-D-glucosamine + Orthophosphate (R00660, EC 2.5.1.7). Catalysed by UDP-N-acetylglucosamine 1-carboxyvinyltransferase: murA (LSQ66_22640).
6) UDP-N-acetyl-3-(1-carboxyvinyl)-D-glucosamine => UDP-N-acetylmuramate. UDP-N-acetylmuramate + NAD+ <=> UDP-N-acetyl-3-(1-carboxyvinyl)-D-glucosamine + NADH + H+ (R03191, EC 1.3.1.98). Catalysed by UDP-N-acetylmuramate dehydrogenase: murB (LSQ66_04500). Alternatively: UDP-N-acetylmuramate + NADP+ <=> UDP-N-acetyl-3-(1-carboxyvinyl)-D-glucosamine + NADPH + H+ (R03192, EC 1.3.1.98). Catalysed by UDP-N-acetylmuramate dehydrogenase: murB.

UDP-MurNAc biosynthesis, anhMurNAc => UDP-MurNAc (module M00996, complete in this genome):
1) 1,6-Anhydro-N-acetyl-beta-muramate => N-Acetylmuramic acid 6-phosphate. ATP + 1,6-Anhydro-N-acetyl-beta-muramate + H2O <=> ADP + N-Acetylmuramic acid 6-phosphate (R12755, EC 2.7.1.170). Catalysed by anhydro-N-acetylmuramic acid kinase: LSQ66_00910.
2) N-Acetylmuramic acid 6-phosphate => N-Acetylmuramate. N-Acetylmuramic acid 6-phosphate + H2O <=> N-Acetylmuramate + Orthophosphate (R11785, EC 3.1.3.105). Catalysed by N-acetyl-D-muramate 6-phosphate phosphatase: LSQ66_03430.
3) N-Acetylmuramate => N-Acetylmuramic acid alpha-1-phosphate. N-Acetylmuramate + ATP <=> N-Acetylmuramic acid alpha-1-phosphate + ADP (R11024, EC 2.7.1.221). Catalysed by N-acetylmuramate 1-kinase: LSQ66_19595.
4) N-Acetylmuramic acid alpha-1-phosphate => UDP-N-acetylmuramate. N-Acetylmuramic acid alpha-1-phosphate + UTP <=> UDP-N-acetylmuramate + Diphosphate (R11025, EC 2.7.7.99). Catalysed by N-acetyl-alpha-D-muramate 1-phosphate uridylyltransferase: LSQ66_19600.

UDP-Glc biosynthesis, Glc => UDP-Glc (module M00549, complete in this genome):
1) alpha-D-Glucose => alpha-D-Glucose 6-phosphate. ATP + alpha-D-Glucose <=> ADP + alpha-D-Glucose 6-phosphate (R01786, EC 2.7.1.2). Catalysed by glucokinase: LSQ66_02530, LSQ66_16430.
2) alpha-D-Glucose 6-phosphate <=> D-Glucose 1-phosphate. D-Glucose 1-phosphate <=> alpha-D-Glucose 6-phosphate (R00959, EC 5.4.2.2). Catalysed by phosphoglucomutase: LSQ66_16480; phosphomannomutase / phosphoglucomutase: LSQ66_17745.
3) D-Glucose 1-phosphate <=> UDP-glucose. UTP + D-Glucose 1-phosphate <=> Diphosphate + UDP-glucose (R00289, EC 2.7.7.9). Catalysed by UTP--glucose-1-phosphate uridylyltransferase: galU (LSQ66_10615).

GDP-Man biosynthesis, Fru-6P => GDP-Man (module M01000, complete in this genome):
1) D-Fructose 6-phosphate <=> D-Mannose 6-phosphate. D-Mannose 6-phosphate <=> D-Fructose 6-phosphate (R00772, EC 5.3.1.8). Catalysed by mannose-1-phosphate guanylyltransferase / mannose-6-phosphate isomerase: LSQ66_04020.
2) D-Mannose 6-phosphate <=> D-Mannose 1-phosphate (R01818, EC 5.4.2.8). Catalysed by phosphomannomutase / phosphoglucomutase: LSQ66_17745.
3) D-Mannose 1-phosphate <=> GDP-mannose. GTP + D-Mannose 1-phosphate <=> Diphosphate + GDP-mannose (R00885, EC 2.7.7.13). Catalysed by mannose-1-phosphate guanylyltransferase: LSQ66_04015, LSQ66_23020; mannose-1-phosphate guanylyltransferase / mannose-6-phosphate isomerase: LSQ66_04020.

UDP-Gal biosynthesis, Gal => UDP-Gal (module M00554, complete in this genome):
1) alpha-D-Galactose => alpha-D-Galactose 1-phosphate. ATP + alpha-D-Galactose <=> ADP + alpha-D-Galactose 1-phosphate (R01092, EC 2.7.1.6). Catalysed by galactokinase: galK (LSQ66_09440).
2) alpha-D-Galactose 1-phosphate <=> UDP-alpha-D-galactose. UDP-glucose + alpha-D-Galactose 1-phosphate <=> D-Glucose 1-phosphate + UDP-alpha-D-galactose (R00955, EC 2.7.7.12). Catalysed by UDPglucose--hexose-1-phosphate uridylyltransferase: galT (LSQ66_09435).

Further reactions:
- N-Acetyl-D-glucosamine => N-Acetyl-D-glucosamine 6-phosphate. ATP + N-Acetyl-D-glucosamine <=> ADP + N-Acetyl-D-glucosamine 6-phosphate (R01201, EC 2.7.1.59). Catalysed by N-acetylglucosamine kinase: LSQ66_06315.
- UDP-glucose <=> UDP-alpha-D-galactose (R00291, EC 5.1.3.2). Catalysed by UDP-glucose 4-epimerase: galE (LSQ66_04010).
- UDP-N-acetyl-alpha-D-glucosamine <=> UDP-N-acetyl-D-galactosamine (R00418, EC 5.1.3.7). Catalysed by UDP-N-acetylglucosamine/UDP-N-acetyl-alpha-D-glucosaminouronate 4-epimerase: LSQ66_21050.
- UDP-N-acetyl-alpha-D-glucosamine <=> UDP-N-acetyl-D-mannosamine (R00420, EC 5.1.3.14). Catalysed by UDP-N-acetylglucosamine 2-epimerase (non-hydrolysing): wecB (LSQ66_00845).
- N-Acetyl-D-glucosamine 6-phosphate => D-Glucosamine 6-phosphate. N-Acetyl-D-glucosamine 6-phosphate + H2O <=> D-Glucosamine 6-phosphate + Acetate (R02059, EC 3.5.1.25). Catalysed by N-acetylglucosamine-6-phosphate deacetylase: nagA (LSQ66_03205), LSQ66_06300.
- N-Acetyl-D-glucosamine => N-Acetyl-alpha-D-glucosamine 1-phosphate. N-Acetyl-D-glucosamine + ATP <=> N-Acetyl-alpha-D-glucosamine 1-phosphate + ADP (R08968, EC 2.7.1.162, 2.7.1.-). Catalysed by N-acetylmuramate 1-kinase: LSQ66_19595.
- D-Glucosamine => D-Glucosamine 6-phosphate. ATP + D-Glucosamine <=> ADP + D-Glucosamine 6-phosphate (R01961, EC 2.7.1.8). Catalysed by glucosamine kinase: LSQ66_03215.
- Chitobiose => N-Acetyl-D-glucosamine. Chitobiose + H2O <=> 2 N-Acetyl-D-glucosamine (R00022, EC 3.2.1.52). Catalysed by beta-N-acetylhexosaminidase: nagZ (LSQ66_03180).
- N-Acetylmuramic acid 6-phosphate <=> N-Acetyl-D-glucosamine 6-phosphate. (R)-Lactate + N-Acetyl-D-glucosamine 6-phosphate <=> N-Acetylmuramic acid 6-phosphate + H2O (R08555, EC 4.2.1.126). Catalysed by N-acetylmuramic acid 6-phosphate etherase: murQ (LSQ66_22395).
- alpha-D-Glucose 6-phosphate <=> beta-D-Fructose 6-phosphate (R02740, EC 5.3.1.9). Catalysed by glucose-6-phosphate isomerase: pgi (LSQ66_15385).
- alpha-D-Glucose 6-phosphate <=> D-Fructose 6-phosphate (R13199, EC 5.3.1.9). Catalysed by glucose-6-phosphate isomerase: pgi.
- D-Glucose 1-phosphate <=> CDP-glucose. CTP + D-Glucose 1-phosphate <=> Diphosphate + CDP-glucose (R00956, EC 2.7.7.33). Catalysed by glucose-1-phosphate cytidylyltransferase: rfbF (LSQ66_23080).
- D-Glucose 1-phosphate => dTDP-glucose. dTTP + D-Glucose 1-phosphate <=> Diphosphate + dTDP-glucose (R02328, EC 2.7.7.24). Catalysed by glucose-1-phosphate thymidylyltransferase: rfbA (LSQ66_17770).
- 1,4-beta-D-Xylan => D-Xylose. D-Xylose + 1,4-beta-D-Xylan <=> 1,4-beta-D-Xylan + H2O (R01433, EC 3.2.1.37). Catalysed by xylan 1,4-beta-xylosidase: LSQ66_03650, LSQ66_12095.
- Arabinan => L-Arabinose. Arabinan + H2O <=> Arabinan + L-Arabinose (R01762, EC 3.2.1.55). Catalysed by alpha-L-arabinofuranosidase: LSQ66_11625.
- D-Mannose => D-Mannose 6-phosphate. Protein N(pi)-phospho-L-histidine + D-Mannose <=> Protein histidine + D-Mannose 6-phosphate (R02630, EC 2.7.1.191). Catalysed by mannose PTS system EIIA component: LSQ66_00535.
- GDP-mannose => GDP-D-mannuronate. GDP-mannose + H2O + 2 NAD+ <=> GDP-D-mannuronate + 2 NADH + 2 H+ (R00880, EC 1.1.1.132). Catalysed by GDP-mannose 6-dehydrogenase: LSQ66_04000.
- D-Fructose => D-Fructose 6-phosphate. ATP + D-Fructose <=> ADP + D-Fructose 6-phosphate (R00760, EC 2.7.1.4). Catalysed by fructokinase: LSQ66_17510, LSQ66_19735, LSQ66_19750.

Other genes on the map:
- LSQ66_03150: glycosyl hydrolase

Modules complete in this genome:
- UDP-Glc biosynthesis, Glc => UDP-Glc (M00549)
- UDP-Gal biosynthesis, Gal => UDP-Gal (M00554)
- UDP-GlcNAc biosynthesis, prokaryotes, Fru-6P => UDP-GlcNAc (M00909)
- UDP-MurNAc biosynthesis, Fru-6P => UDP-MurNAc (M00995)
- UDP-MurNAc biosynthesis, anhMurNAc => UDP-MurNAc (M00996)
- GDP-Man biosynthesis, Fru-6P => GDP-Man (M01000)
